MapMan bin: Solute transport > primary active transport > V-type ATPase complex > membrane V0 subcomplex > subunit e
Species: Helianthus annuus
Database: MapMan bin assignment (PLAZA 5.0)
Identifier: 24.1.1.1.4
Parent bin: Solute transport > primary active transport > V-type ATPase complex > membrane V0 subcomplex

Genes assigned to this bin (3):
- HanXRQChr03g0076901
- HanXRQChr15g0463351
- HanXRQChr05g0159691
